XMP biosynthesis via salvage pathway in [Clostridium] saccharolyticum WM1

Class: Purine metabolism. Proteins placed by automatic annotation (unreviewed entries).

Sub-pathway: XMP from xanthine
Step 1 of 1: xanthine phosphoribosyltransferase (EC 2.4.2.22). Genes: xpt (Closa_4084, D9R2G9)
  XMP + diphosphate = xanthine + 5-phospho-alpha-D-ribose 1-diphosphate [RHEA:10800]
